Organism: Hydrogenimonas thermophila. Proteins placed by automatic annotation (unreviewed entries).

Sub-pathway: 3-deoxy-D-manno-octulosonate from D-ribulose 5-phosphate
Step 2 of 3: 3-deoxy-8-phosphooctulonate synthase (EC 2.5.1.55). Genes: kdsA (SAMN05216234_10556, A0A1I5M859)
  D-arabinose 5-phosphate + phosphoenolpyruvate + H2O = 3-deoxy-alpha-D-manno-2-octulosonate-8-phosphate + phosphate [RHEA:14053]

Pathway: 3-deoxy-D-manno-octulosonate biosynthesis (carbohydrate biosynthesis) in Hydrogenimonas thermophila.
